Lipopolysaccharide Biosynthesis / Recycling in Gordonia araii NBRC 100433
Subsystem of EMBL GEMs Gordonia araii NBRC 100433, a genome-scale metabolic model of Gordonia araii NBRC 100433. It holds 4 reactions.
The model file names no subsystems; reactions are grouped by the subsystem or pathway that their identifiers have in BiGG, VMH, KEGG or MetaCyc, so a group may be only a fragment of its pathway.

reaction | equation | compartment | EC | gene rule | PMID
Galactosyltransferase LPS O antigen biosynthesis | Undecaprenyl phosphate + UDPgalactose -> UMP + Undecaprenyl-diphosphate-galactose | cytosol | - | - | -
Rhamnosyl transferase LPS O antigen biosynthesis | DTDP-L-rhamnose + Undecaprenyl-diphosphate-galactose -> DTDP + H+ + Undecaprenyl-diphosphate-galactose-rhamnose | cytosol | - | - | -
Mannosyl transferase LPS O antigen biosynthesis | GDP-D-mannose + Undecaprenyl-diphosphate-galactose-rhamnose -> GDP + H+ + Undecaprenyl-diphosphate-galactose-rhamnose-mannose | cytosol | - | - | -
Abequosyl transferase LPS O antigen biosynthesis | Undecaprenyl-diphosphate-galactose-rhamnose-mannose + CDP-abequose -> CDP + H+ + Undecaprenyl diphosphate galactose-rhamnose-mannose-abequose | cytosol | - | - | -